Alternate Carbon Metabolism in Stenoxybacter acetivorans DSM 19021
Subsystem of EMBL GEMs Stenoxybacter acetivorans DSM 19021, a genome-scale metabolic model of Stenoxybacter acetivorans DSM 19021. It holds 31 reactions and 19 genes.
The model file names no subsystems; reactions are grouped by the subsystem or pathway that their identifiers have in BiGG, VMH, KEGG or MetaCyc, so a group may be only a fragment of its pathway.

- H2O + 2-Hydroxyhepta-2-4-dienedioate -> 2,4-Dihydroxyhept-2-enedioate in the cytosol. 2hh24dd hydratase, no gene assigned.
- 2,4-Dihydroxyhept-2-enedioate -> Pyruvate + Succinic semialdehyde in the cytosol. 2,4-dihydroxyhept-2-ene-1,7-dioic acid aldolase (EC 4.1.2.52), no gene assigned.
- D-Ribulose 5-phosphate <-> D-Arabinose 5-phosphate in the cytosol. Arabinose-5-phosphate isomerase (EC 5.3.1.13), encoded by WP_037585542.1.
- N-acetylmuramate 6-phosphate + H2O -> N-Acetyl-D-glucosamine 6-phosphate + D-Lactate in the cytosol. N-acetylmuramate 6-phosphate hydrolase (EC 4.2.1.126), no gene assigned.
- Methanol + NAD+ <-> Formaldehyde + H+ + NADH in the cytosol. Alcohol dehydrogenase (methanol) (EC 1.1.1.244), encoded by WP_037587031.1.
- D Arabinose <-> D-Ribulose in the cytosol. L-fucose isomerase (EC 5.3.1.3), encoded by WP_037585642.1.
- Butanal + H2O + Ferredoxin (oxidized form 4:2) <-> Butyrate (n-C4:0) + 3 H+ + Ferredoxin (reduced form 4:2) in the cytosol. Butyraldehyde:ferredoxin oxidoreductase, no gene assigned.
- 2-Oxobutanoate + CoA + Ferredoxin (oxidized form 4:2) <-> CO2 + H+ + Propanoyl-CoA + Ferredoxin (reduced form 4:2) in the cytosol. Pyruvate synthase, no gene assigned.
- 3-Methyl-2-oxobutanoate + CoA + Ferredoxin (oxidized form 4:2) <-> CO2 + H+ + Isobutyryl-CoA + Ferredoxin (reduced form 4:2) in the cytosol. 3-methyl-2-oxobutanoate dehydrogenase (ferredoxin), no gene assigned.
- (S)-3-Methyl-2-oxopentanoate + CoA + Ferredoxin (oxidized form 4:2) <-> CO2 + H+ + 2-Methylbutanoyl-CoA + Ferredoxin (reduced form 4:2) in the cytosol. 3-methyl-2-oxopentanoate dehydrogenase (ferredoxin), no gene assigned.
- Propanoyl-CoA + Succinate -> Propionate (n-C3:0) + Succinyl-CoA in the cytosol. Propanoyl-CoA: succinate CoA-transferase (EC 2.8.3.1), encoded by WP_037586125.1.
- ATP + CoA + Propionate (n-C3:0) -> ADP + Phosphate + Propanoyl-CoA in the cytosol. Acetate-CoA ligase (ADP-forming) (EC 6.2.1.13), encoded by WP_084224403.1.
- Phosphate + Propanoyl-CoA -> CoA + Propanoyl phosphate in the cytosol. Phosphate acetyltransferase (EC 2.3.1.8), encoded by WP_037585673.1.
- ADP + Propanoyl phosphate <-> ATP + Propionate (n-C3:0) in the cytosol. Propionate kinase (EC 2.7.2.15), encoded by WP_037586887.1.
- H2O + Cyclic diguanosine monophosphate -> H+ + 5-Phosphoguanylyl(3->5)guanosine in the cytosol. 3,5-cyclic-nucleotide phosphodiesterase, encoded by WP_037585556.1.
- Formyl-CoA + Oxalate <-> Formate + Oxalyl-CoA in the cytosol. Formyl-CoA Transferase (EC 2.8.3.16), encoded by WP_037585226.1.
- ATP + D-Fructose 1-phosphate -> ADP + D-Fructose 1,6-bisphosphate + H+ in the cytosol. Fructose-1-phosphate kinase (EC 2.7.1.56), no gene assigned.
- Glycerol 3-phosphate + NADP+ <-> Dihydroxyacetone phosphate + H+ + NADPH in the cytosol. Glycerol-3-phosphate dehydrogenase (NADP) (EC 1.1.1.94), encoded by WP_037585384.1.
- ATP + D-Fructose -> ADP + D-Fructose 6-phosphate + H+ in the cytosol. Hexokinase (D-fructose:ATP) (EC 2.7.1.4), no gene assigned.
- D-Malate + NAD+ -> CO2 + NADH + Pyruvate in the cytosol. Malate decarboxylating oxidoreductase (decarboxylating) (EC 1.1.1.83), no gene assigned.
- 2-Methylcitrate -> Cis-2-Methylaconitate + H2O in the cytosol. 2-methylcitrate dehydratase (EC 4.2.1.79), no gene assigned.
- Cis-2-Methylaconitate + H2O <-> Methylisocitrate in the cytosol. 2-methylisocitrate dehydratase (EC 4.2.1.99), encoded by WP_037585885.1.
- 2-Phosphoglycolate + H2O -> Glycolate + Phosphate in the cytosol. Phosphoglycolate phosphatase (EC 3.1.3.18), encoded by WP_037587242.1 or WP_037587341.1 or WP_037587452.1.
- D-Mannose 1-phosphate <-> D-Mannose 6-phosphate in the cytosol. Phosphomannomutase (EC 5.4.2.8), encoded by WP_037588249.1.
- H2O + Alpha,alpha'-Trehalose 6-phosphate -> Phosphate + Trehalose in the cytosol. Trehalose-phosphatase (EC 3.1.3.12), encoded by WP_037586887.1.
- H2O + Trehalose -> 2 D-Glucose in the cytosol. Alpha,alpha-trehalase (EC 3.2.1.28), no gene assigned.
- UDPglucose <-> UDPgalactose in the cytosol. UDPglucose 4-epimerase (EC 5.1.3.2), encoded by WP_037585291.1.
- Gamma-glutamyl-gamma-butyraldehyde + H2O + NADP+ <-> Gamma-glutamyl-gamma aminobutyric acid + 2 H+ + NADPH in the cytosol. Gamma-glutamyl-gamma aminobutyric acid dehydrogenase (EC 1.2.1.-), no gene assigned.
- Gamma-glutamyl-gamma aminobutyric acid + H2O -> 4-Aminobutanoate + L-Glutamate in the cytosol. Gamma-glutamyl-gamma-aminobutyric acid hydrolase (EC 3.5.1.94), encoded by WP_037586485.1.
- ATP + L-Glutamate + Putrescine -> ADP + Gamma-glutamyl-putrescine + H+ + Phosphate in the cytosol. Gamma glutamyl putrescine synthase (EC 6.3.1.11), encoded by WP_037586486.1.
- Gamma-glutamyl-putrescine + H2O + O2 -> Gamma-glutamyl-gamma-butyraldehyde + Hydrogen peroxide + Ammonium in the cytosol. Gamma glutamyl putrescine oxidase, encoded by WP_037587499.1.